Threonine biosynthesis in Pseudoxanthomonas spadix BD-a59

Genome GCF_000233915.3 (Gammaproteobacteria); 3 of 3 orthologous groups present.

- ThrB, Homoserine kinase (COG0083; EC 2.7.1.39): DSC_RS04890 (WP_014160028.1, 306 aa)
- SrkA, Homoserine kinase (COG2334; EC 2.7.1.39): DSC_RS05530 (WP_043291002.1, 378 aa)
- ThrC, Threonine synthase (COG0498; EC 4.2.3.1): DSC_RS04895 (WP_014160029.1, 432 aa)
